ubiquinol-9 biosynthesis (eukaryotic) in Microchloropsis gaditana
Subsystem of 16bestgem Nannochloropsis gaditana, a genome-scale metabolic model of Microchloropsis gaditana. It holds 4 reactions and 10 genes.

reaction | equation | compartment | EC | gene rule | PMID
3-demethylubiquinone-9 3-methyltransferase | S-adenosyl-L-methionine + 3-demethylubiquinol-9 => H+ + ubiquinol-9 + S-adenosyl-L-homocysteine | cytosol | - | Naga_100398g3 | -
4-hydroxybenzoate polyprenyl transferase | all-trans-nonaprenyl diphosphate + 4-Hydroxybenzoate => 4-hydroxy-3-nonaprenylbenzoate + diphosphate | cytosol | - | Naga_100123g4 | -
RXN-9242 | S-adenosyl-L-methionine + 2-methoxy-6-all trans-nonaprenyl-1,4-benzoquinol => H+ + 6-methoxy-3-methyl-2-all-trans-nonaprenyl-1,4-benzoquinol + S-adenosyl-L-homocysteine | cytosol | - | (Naga_100144g6) or (Naga_100741g3) or (Naga_100044g4 and Naga_100084g14) or (Naga_100031g7) or (Naga_100285g8) or (Naga_100004g58) | -
nonaprenyldihydroxybenzoate methyltransferase | S-adenosyl-L-methionine + 3,4-dihydroxy-5-all-trans-nonaprenylbenzoate => H+ + 3-methoxy-4-hydroxy-5-all-trans-nonaprenylbenzoate + S-adenosyl-L-homocysteine | cytosol | - | (Naga_100398g3) or (Naga_100318g3) | -